Sphingolipid metabolism in unclassified Ruminococcaceae (metagenomic species pangenome msp_1637)
Subsystem of Gut microbiome atlas model msp_1637, a genome-scale metabolic model of unclassified Ruminococcaceae (metagenomic species pangenome msp_1637). It holds 6 reactions.
The model file names no subsystems; reactions are grouped by the subsystem or pathway that their identifiers have in BiGG, VMH, KEGG or MetaCyc, so a group may be only a fragment of its pathway.

1. beta-D-Galactosyl-1,4-beta-D-glucosylceramide galactohydrolase (rxn02409), EC 3.2.1.23
   H2O + LacCer → beta D-Galactose + Glucocerebroside  (cytosol)

2. D-Glucosyl-N-acylsphingosine glucohydrolase (rxn01089), EC 3.2.1.45
   H2O + Glucocerebroside → D-Glucose + Ceramide  (cytosol)

3. Acylneuraminyl hydrolase (rxn02821), EC 3.2.1.18
   H2O + GM4 → Neu5Ac + Cerebroside  (cytosol)

4. Sulfatide sulfohydrolase (rxn06798), EC 3.1.6.1, 3.1.6.8
   H2O + Sulfatide → Sulfate + H+ + Cerebroside  (cytosol)

5. beta-D-Galactosyl-1,4-beta-D-glucosylceramide galactohydrolase (rxn11567), EC 3.2.1.23
   H2O + LacCer → Galactose + Glucocerebroside  (cytosol)

6. Digalactosylceramide galactohydrolase (rxn11587), EC 3.2.1.22
   H2O + Digalactosylceramide → Galactose + Cerebroside  (cytosol)